RNA biosynthesis > transcriptional regulation > transcriptional repression
Tarenaya hassleriana, MapMan bin assignment (PLAZA 5.0)

Identifier: 15.5.51
Parent bin: RNA biosynthesis > transcriptional regulation
Child terms with annotated genes: RNA biosynthesis > transcriptional regulation > transcriptional repression > transcriptional co-repressor (TPL/TPR) (8); RNA biosynthesis > transcriptional regulation > transcriptional repression > transcriptional co-repressor (ECAP) (1); RNA biosynthesis > transcriptional regulation > transcriptional repression > transcriptional co-repressor (AFP/NINJA) (7); RNA biosynthesis > transcriptional regulation > transcriptional repression > transcriptional repressor (TIE/SPL) (5); RNA biosynthesis > transcriptional regulation > transcriptional repression > transcriptional repressor (NF-X1) (3); RNA biosynthesis > transcriptional regulation > transcriptional repression > LEUNIG-SEUSS repressor complex (12); RNA biosynthesis > transcriptional regulation > transcriptional repression > PPD-KIX repressor complex (5)

RNA biosynthesis > transcriptional regulation > transcriptional repression > transcriptional co-repressor (TPL/TPR) (8):
- THA.LOC104808364
- THA.LOC104818019
- THA.LOC104818737
- THA.LOC104805906
- THA.LOC104812463
- THA.LOC104802787
- THA.LOC104813577
- THA.LOC104808970

RNA biosynthesis > transcriptional regulation > transcriptional repression > transcriptional co-repressor (ECAP) (1):
THA.LOC104822691

RNA biosynthesis > transcriptional regulation > transcriptional repression > transcriptional co-repressor (AFP/NINJA) (7):
THA.LOC104805199, THA.LOC104805513, THA.LOC104814564, THA.LOC104818976, THA.LOC104820046, THA.LOC104820994, THA.LOC104821198

RNA biosynthesis > transcriptional regulation > transcriptional repression > transcriptional repressor (TIE/SPL) (5):
- THA.LOC104799901
- THA.LOC104804017
- THA.LOC104809278
- THA.LOC104814244
- THA.LOC104814562

RNA biosynthesis > transcriptional regulation > transcriptional repression > transcriptional repressor (NF-X1) (3):
THA.LOC104814365, THA.LOC104816547, THA.LOC104798618

RNA biosynthesis > transcriptional regulation > transcriptional repression > LEUNIG-SEUSS repressor complex (12):
- THA.LOC104798857
- THA.LOC104798863
- THA.LOC104800262
- THA.LOC104801044
- THA.LOC104803821
- THA.LOC104804680
- THA.LOC104808783
- THA.LOC104809014
- THA.LOC104812066
- THA.LOC104815255
- THA.LOC104818274
- THA.LOC104819886

RNA biosynthesis > transcriptional regulation > transcriptional repression > PPD-KIX repressor complex (5):
- THA.LOC104815272
- THA.LOC104803050
- THA.LOC104803655
- THA.LOC104808974
- THA.LOC104808573
